Organism: Mus musculus (translated from human by orthology)
Evidence: text mining, prediction, high-throughput screens or automatic expansion of pathway diagrams; not curated as such by hand

Text-mined or predicted regulation:
Transcription factors without a cited paper, each regulates transcription of [this gene product]: Cebpa, Ctcf, Hnf4a, Mitf, Prdm14, Stat1 [PAZAR, DoRothEA confidence D]; Hbp1, Mybl2, Tgif2 [ReMap, DoRothEA confidence D]

Target: Phyhipl
Identifier: Q8BGT8
Protein name: Phytanoyl-CoA hydroxylase-interacting protein-like